A KEGG organism pathway
Organism: Phocoena sinus (vaquita) (Eukaryotes > Animals > Mammals > Artiodactyla)
Genes are placed on KEGG's reference pathway by orthology. The organism may not use every step.

Interactions and regulation (reference wiring, genes placed by orthology):
Key: -> activation, -| inhibition, => induced expression, =| repressed expression, --- binding, -+- dissociation, ..> indirect effect, -/- lost interaction, ... state change.
Calcium cation -> TRPC1
Serotonin -> HTR2A/HTR2C/HTR2B
HTR2A/HTR2C/HTR2B -> GNAQ
GNAQ -> PLCB1 group (PLCB1, PLCB4, PLCB2, PLCB3)
PLCB1 group -> D-myo-Inositol 1,4,5-trisphosphate
D-myo-Inositol 1,4,5-trisphosphate -> ITPR1/ITPR2/ITPR3
Serotonin -> HTR3B/HTR3A/116753274 [HTR3]; HTR4/HTR6/HTR7; HTR1D group (HTR1D, HTR1A, HTR1F, HTR1E, HTR1B); HTR5A
HTR2A/HTR2C/HTR2B -> CACNA1C group (CACNA1C, CACNA1D, CACNA1F, CACNA1S)
GNAQ -> PLA2G4D group (PLA2G4D, PLA2G4E, PLA2G4F, PLA2G4A, 116747819 [PLA2G4])
HTR5A -> GNAI3 group (GNAI3, GNAI1, GNAI2, GNB1, GNB2, GNB3, GNB4, GNB5, GNG2, GNG3, GNG4, GNG5, GNG7, GNG8, GNG10, GNG11, GNG12, GNG13, GNGT1, GNGT2, 116744142 [GNAO], 116743126 [GNG5], 116763781 [GNG5], 116744006 [GNG10])
GNAI3 group -> PLCB1 group; KCNJ3 group (KCNJ3, KCNJ6, KCNJ9, KCNJ5)
GNAI3 group -| CACNA1A/CACNA1B; ADCY5
HTR1D group -> GNAI3 group
HTR4/HTR6/HTR7 -> GNAS/116740990 [GNAS]
GNAS/116740990 [GNAS] -> ADCY5
Diacylglycerol -> PRKCA/PRKCB/PRKCG
Calcium cation -> PRKCA/PRKCB/PRKCG
PTGS1/PTGS2 -| ADCY5 (indirect effect)
PRKCA/PRKCB/PRKCG -| CASP3
Calcium cation -> HRAS group (HRAS, KRAS, NRAS, 116751649 [HRAS]); DUSP1 (indirect effect)
DUSP1 -| MAPK1/MAPK3 (dephosphorylation)
MAPK1/MAPK3 -> PRKCA/PRKCB/PRKCG
HRAS group -> ARAF/BRAF/RAF1
ARAF/BRAF/RAF1 -> MAP2K1
MAP2K1 -> MAPK1/MAPK3 (phosphorylation)
RAPGEF3 -> 3',5'-Cyclic AMP
3',5'-Cyclic AMP -> PRKACA/PRKACB

Genes:
MAOB (116747675): amine oxidase [flavin-containing] B [K00274; EC 1.4.3.4]
MAOA (116747892): amine oxidase [flavin-containing] A [K00274; EC 1.4.3.4]
ALOX12 (116745598): arachidonate 12-lipoxygenase, 12S-type isoform X1 [K00458; EC 1.13.11.31]
ALOX15 (116745707): LOW QUALITY PROTEIN: arachidonate 15-lipoxygenase [K00460; EC 1.13.11.33]
ALOX5 (116741371): arachidonate 5-lipoxygenase isoform X1 [K00461; EC 1.13.11.34]
TPH1 (116758349): tryptophan 5-hydroxylase 1 [K00502; EC 1.14.16.4]
TPH2 (116761326): tryptophan 5-hydroxylase 2 [K00502; EC 1.14.16.4]
PTGS1 (116755244): prostaglandin G/H synthase 1 isoform X1 [K00509; EC 1.14.99.1]
DDC (116759301): aromatic-L-amino-acid decarboxylase [K01593; EC 4.1.1.28, 4.1.1.105]
CASP3 (116746660): caspase-3 [K02187; EC 3.4.22.56]
PRKCA (116745476): protein kinase C alpha type [K02677; EC 2.7.11.13]
116751649: uncharacterized protein LOC116751649 [K02833]
HRAS (116757893): GTPase HRas isoform X1 [K02833]
HTR1D (116744423): 5-hydroxytryptamine receptor 1D [K04153]
HTR1A (116752018): 5-hydroxytryptamine receptor 1A [K04153]
HTR1F (116753138): 5-hydroxytryptamine receptor 1F [K04153]
HTR1E (116763655): 5-hydroxytryptamine receptor 1E [K04153]
HTR1B (116763658): 5-hydroxytryptamine receptor 1B [K04153]
HTR2A (116743264): 5-hydroxytryptamine receptor 2A [K04157]
HTR2C (116747473): 5-hydroxytryptamine receptor 2C [K04157]
HTR2B (116756570): LOW QUALITY PROTEIN: 5-hydroxytryptamine receptor 2B [K04157]
HTR4 (116751337): 5-hydroxytryptamine receptor 4 [K04160]
HTR5A (116759846): 5-hydroxytryptamine receptor 5A [K04161]
HTR6 (116758365): 5-hydroxytryptamine receptor 6 [K04162]
HTR7 (116741693): 5-hydroxytryptamine receptor 7 isoform X1 [K04163]
CACNA1A (116751638): voltage-dependent P/Q-type calcium channel subunit alpha-1A [K04344]
PRKACA (116751566): cAMP-dependent protein kinase catalytic subunit alpha [K04345; EC 2.7.11.11]
PRKACB (116754197): cAMP-dependent protein kinase catalytic subunit beta isoform X1 [K04345; EC 2.7.11.11]
GNG12 (116756875): guanine nucleotide-binding protein G(I)/G(S)/G(O) subunit gamma-12 [K04347]
BRAF (116759212): serine/threonine-protein kinase B-raf isoform X1 [K04365; EC 2.7.11.1]
RAF1 (116761625): RAF proto-oncogene serine/threonine-protein kinase isoform X1 [K04366; EC 2.7.11.1]
MAP2K1 (116747589): LOW QUALITY PROTEIN: dual specificity mitogen-activated protein kinase kinase 1 [K04368; EC 2.7.12.2]
MAPK1 (116738910): mitogen-activated protein kinase 1 [K04371; EC 2.7.11.24]
MAPK3 (116740620): mitogen-activated protein kinase 3 isoform X1 [K04371; EC 2.7.11.24]
APP (116752813): amyloid beta A4 protein [K04520]
116744142: guanine nucleotide-binding protein G(o) subunit alpha [K04534]
GNB1 (116764574): guanine nucleotide-binding protein G(I)/G(S)/G(T) subunit beta-1 [K04536]
GNB2 (116739605): LOW QUALITY PROTEIN: guanine nucleotide-binding protein G(I)/G(S)/G(T) subunit beta-2 [K04537]
GNB4 (116753308): guanine nucleotide-binding protein subunit beta-4 isoform X1 [K04538]
GNB5 (116748817): guanine nucleotide-binding protein subunit beta-5 isoform X1 [K04539]
GNG3 (116758798): guanine nucleotide-binding protein G(I)/G(S)/G(O) subunit gamma-3 [K04540]
GNG4 (116742043): guanine nucleotide-binding protein G(I)/G(S)/G(O) subunit gamma-4 [K04541]
116743126: guanine nucleotide-binding protein G(I)\/G(S)\/G(O) subunit gamma-5-like [K04542]
GNG5 (116753058): guanine nucleotide-binding protein G(I)/G(S)/G(O) subunit gamma-5 [K04542]
116763781: guanine nucleotide-binding protein G(I)\/G(S)\/G(O) subunit gamma-5-like [K04542]
GNG7 (116752047): guanine nucleotide-binding protein G(I)/G(S)/G(O) subunit gamma-7 [K04543]
GNG8 (116743417): guanine nucleotide-binding protein G(I)/G(S)/G(O) subunit gamma-8 [K04544]
116744006: guanine nucleotide-binding protein G(I)\/G(S)\/G(O) subunit gamma-10-like [K04545]
GNG10 (116755457): guanine nucleotide-binding protein G(I)/G(S)/G(O) subunit gamma-10 [K04545]
GNG11 (116759883): guanine nucleotide-binding protein G(I)/G(S)/G(O) subunit gamma-11 isoform X1 [K04546]
GNG13 (116740969): guanine nucleotide-binding protein G(I)/G(S)/G(O) subunit gamma-13 [K04547]
GNGT1 (116759589): guanine nucleotide-binding protein G(T) subunit gamma-T1 [K04548]
GNGT2 (116745853): guanine nucleotide-binding protein G(I)/G(S)/G(O) subunit gamma-T2 [K04549]
GNAI3 (116749946): guanine nucleotide-binding protein G(i) subunit alpha [K04630]
GNAI1 (116759318): guanine nucleotide-binding protein G(i) subunit alpha-1 [K04630]
GNAI2 (116761812): guanine nucleotide-binding protein G(i) subunit alpha-2 isoform X1 [K04630]
GNAS (116740988): guanine nucleotide-binding protein G(s) subunit alpha isoforms XLas isoform X1 [K04632]
116740990: neuroendocrine secretory protein 55-like [K04632]
GNAQ (116755414): guanine nucleotide-binding protein G(q) subunit alpha [K04634]
116753274: 5-hydroxytryptamine receptor 3 [K04819]
HTR3B (116757718): 5-hydroxytryptamine receptor 3 [K04819]
HTR3A (116758218): 5-hydroxytryptamine receptor 3 [K04819]
CACNA1B (116755421): LOW QUALITY PROTEIN: voltage-dependent N-type calcium channel subunit alpha-1B [K04849]
CACNA1C (116760103): LOW QUALITY PROTEIN: voltage-dependent L-type calcium channel subunit alpha-1C [K04850]
CACNA1D (116762723): voltage-dependent L-type calcium channel subunit alpha-1D isoform X1 [K04851]
CACNA1F (116747382): LOW QUALITY PROTEIN: voltage-dependent L-type calcium channel subunit alpha-1F [K04853]
CACNA1S (116739924): voltage-dependent L-type calcium channel subunit alpha-1S [K04857]
KCND2 (116759343): potassium voltage-gated channel Shal-related subfamily D member 2 [K04892]
KCNN2 (116751365): potassium intermediate/small conductance calcium-activated channel subfamily N member 2 [K04943]
ITPR1 (116761601): inositol 1,4,5-trisphosphate receptor type 1 isoform X1 [K04958]
ITPR2 (116760890): inositol 1,4,5-trisphosphate receptor type 2 isoform X1 [K04959]
ITPR3 (116761675): inositol 1,4,5-trisphosphate receptor type 3 isoform X1 [K04960]
TRPC1 (116753495): LOW QUALITY PROTEIN: short transient receptor potential channel 1 [K04964]
KCNJ3 (116756285): G protein-activated inward rectifier potassium channel 1 [K04997]
KCNJ5 (116758063): G protein-activated inward rectifier potassium channel 4 isoform X1 [K04999]
KCNJ6 (116752719): G protein-activated inward rectifier potassium channel 2 [K05000]
KCNJ9 (116761814): G protein-activated inward rectifier potassium channel 3 [K05002]
SLC6A4 (116745619): solute carrier family 6 (neurotransmitter transporter, serotonin) member 4 [K05037]
GABRB3 (116750004): gamma-aminobutyric acid receptor subunit beta-3 isoform X1 [K05181]
GABRB2 (116751382): gamma-aminobutyric acid receptor subunit beta-2 isoform X1 [K05181]
GABRB1 (116754137): gamma-aminobutyric acid receptor subunit beta-1 isoform X1 [K05181]
PLCB1 (116740640): LOW QUALITY PROTEIN: 1-phosphatidylinositol 4,5-bisphosphate phosphodiesterase beta-1 [K05858; EC 3.1.4.11]
PLCB4 (116740954): 1-phosphatidylinositol 4,5-bisphosphate phosphodiesterase beta-4 [K05858; EC 3.1.4.11]
PLCB2 (116749106): 1-phosphatidylinositol 4,5-bisphosphate phosphodiesterase beta-2 isoform X1 [K05858; EC 3.1.4.11]
PLCB3 (116758215): 1-phosphatidylinositol 4,5-bisphosphate phosphodiesterase beta-3 [K05858; EC 3.1.4.11]
116741310: LOW QUALITY PROTEIN: cytochrome P450 2C18-like [K07413; EC 1.14.14.1]
116741704: cytochrome P450 2C23-like [K07413; EC 1.14.14.1]
116760501: LOW QUALITY PROTEIN: cytochrome P450 2D14-like [K07414; EC 1.14.14.1]
116764420: cytochrome P450 2J2 isoform X1 [K07418; EC 1.14.14.1, 1.14.14.73, 1.14.14.74, 1.14.14.75]
GNB3 (116760197): guanine nucleotide-binding protein G(I)/G(S)/G(T) subunit beta-3 [K07825]
GNG2 (116748861): guanine nucleotide-binding protein G(I)/G(S)/G(O) subunit gamma-2 isoform X1 [K07826]
KRAS (116760326): GTPase KRas isoform X1 [K07827]
NRAS (116739088): GTPase NRas [K07828]
RAPGEF3 (116761070): rap guanine nucleotide exchange factor 3 isoform X1 [K08014]
ALOX15B (116745711): arachidonate 15-lipoxygenase B [K08022; EC 1.13.11.33, 1.13.11.-]
ADCY5 (116753224): adenylate cyclase type 5 [K08045; EC 4.6.1.1]
SLC18A2 (116741221): synaptic vesicular amine transporter isoform X1 [K08155]
SLC18A1 (116755694): chromaffin granule amine transporter isoform X1 [K08155]
ARAF (116747370): serine/threonine-protein kinase A-Raf isoform X1 [K08845; EC 2.7.11.1]
PTGS2 (116759534): prostaglandin G/H synthase 2 [K11987; EC 1.14.99.1]
116747819: cytosolic phospholipase A2 beta isoform X1 [K16342; EC 3.1.1.4]
PLA2G4D (116748581): cytosolic phospholipase A2 delta [K16342; EC 3.1.1.4]
PLA2G4E (116748582): cytosolic phospholipase A2 epsilon [K16342; EC 3.1.1.4]
PLA2G4F (116749989): cytosolic phospholipase A2 zeta isoform X1 [K16342; EC 3.1.1.4]
PLA2G4A (116760110): cytosolic phospholipase A2 isoform X1 [K16342; EC 3.1.1.4]
PRKCB (116739537): protein kinase C beta type isoform X1 [K19662; EC 2.7.11.13]
PRKCG (116743766): protein kinase C gamma type [K19663; EC 2.7.11.13]
DUSP1 (116751751): dual specificity protein phosphatase 1 [K21278; EC 3.1.3.16, 3.1.3.48]

This pathway is Serotonergic synapse - Phocoena sinus (vaquita).
KEGG pathway psiu04726
Class: Organismal Systems > Nervous system
